Alginate biosynthesis in Pontibacter qinzhouensis

Class: Glycan biosynthesis. Proteins placed by automatic annotation (unreviewed entries).

Other members. Genes: FVR03_18685 (A0A5C8J9Y4)
